One subsystem of EMBL GEMs Paenibacillus tianmuensis CGMCC 1 8946, a genome-scale metabolic model of Paenibacillus tianmuensis CGMCC 1 8946: 10 reactions and 9 genes.
The model file names no subsystems; reactions are grouped by the subsystem or pathway that their identifiers have in BiGG, VMH, KEGG or MetaCyc, so a group may be only a fragment of its pathway.

reaction | equation | compartment | EC | gene rule | PMID
Alkaline phosphatase  Dihydroneopterin | 2-Amino-4-hydroxy-6-(erythro-1,2,3-trihydroxypropyl)dihydropteridine triphosphate + 3 H2O => Dihydroneopterin + 2 H+ + 3 Phosphate | cytosol | 3.1.3.1 | WP_090671174.1 | -
Dihydrofolate reductase | 7,8-Dihydrofolate + NADP+ <=> NADPH + Folate | cytosol | - | WP_090669084.1 | -
Glycolaldehyde dehydrogenase | Glycolaldehyde + H2O + NAD+ => Glycolate + 2 H+ + NADH | cytosol | 1.2.1.21 | WP_090674400.1 | -
2-amino-4-hydroxy-6-hydroxymethyldihydropteridine diphosphokinase | ATP + 2 Amino 4 hydroxy 6 hydroxymethyl 7 8 dihydropteridine => AMP + H+ + 2 Amino 4 hydroxy 6 hydroxymethyl 7 8 dihydropteridine diphosphate | cytosol | - | WP_090674535.1 | -
Dihydropteroate synthase | 4-Aminobenzoate + 2 Amino 4 hydroxy 6 hydroxymethyl 7 8 dihydropteridine diphosphate => Dihydropteroate + Diphosphate | cytosol | 2.5.1.15 | WP_090674536.1 | -
Formyltetrahydrofolate deformylase | 10-Formyltetrahydrofolate + H2O => Formate + H+ + 5,6,7,8-Tetrahydrofolate | cytosol | 3.5.1.10 | WP_090674823.1 | -
Glycine Cleavage System | Glycine + NAD+ + 5,6,7,8-Tetrahydrofolate => CO2 + 5,10-Methylenetetrahydrofolate + NADH + Ammonium | cytosol | 2.1.2.10 | WP_090666606.1 | -
Methylenetetrahydrofolate dehydrogenase (NADP) | 5,10-Methylenetetrahydrofolate + NADP+ <=> 5,10-Methenyltetrahydrofolate + NADPH | cytosol | 1.5.1.5 | WP_090665603.1 | -
Methenyltetrahydrofolate cyclohydrolase | H2O + 5,10-Methenyltetrahydrofolate <=> 10-Formyltetrahydrofolate + H+ | cytosol | 3.5.4.9 | WP_090665603.1 | -
5 10 methylenetetrahydrofolatereductase  NADPH | 2 H+ + 5,10-Methylenetetrahydrofolate + NADPH => 5-Methyltetrahydrofolate + NADP+ | cytosol | 1.5.1.20 | WP_090668138.1 | -

Genes: WP_090671174.1, WP_090669084.1, WP_090674536.1, WP_090674823.1, WP_090674400.1, WP_090666606.1, WP_090674535.1, WP_090665603.1, WP_090668138.1

Subsystem: Folate Metabolism